MapMan bin: Amino acid metabolism > amino acid racemization > PLP-dependent serine racemase
Species: Oryza brachyantha
Database: MapMan bin assignment (PLAZA 5.0)
Identifier: 4.3.1
Parent bin: Amino acid metabolism > amino acid racemization

Genes assigned to this bin (1):
- LOC102716863 (serine racemase)
